Organism: Priestia veravalensis. Proteins placed by automatic annotation (unreviewed entries).

Sub-pathway: L-ectoine from L-aspartate 4-semialdehyde
Step 1 of 3: diaminobutyrate--2-oxoglutarate transaminase (EC 2.6.1.76). Genes: AS180_04790 (A0A0V8JPL9)
  L-2,4-diaminobutanoate + 2-oxoglutarate = L-aspartate 4-semialdehyde + L-glutamate [RHEA:11160]

Pathway: ectoine biosynthesis (amine and polyamine biosynthesis) in Priestia veravalensis.
